Pathway: Toll and Imd signaling pathway - Bicyclus anynana (squinting bush brown)
KEGG pathway bany04624
Organism: Bicyclus anynana (squinting bush brown) (Eukaryotes > Animals > Insects > Lepidoptera)
Derived from the reference map by orthology, which does not show that the pathway is active here.
Class: Organismal Systems > Immune system

Interactions and regulation (reference wiring, genes placed by orthology):
* Key: -> activation, -| inhibition, => induced expression, =| repressed expression, --- binding, -+- dissociation, ..> indirect effect, -/- lost interaction, ... state change.
* 112057180 [GNBP3] -> 112053910 [MODSP]
* PGRP-S1/PGRP-S2/112046328 [PGRP] -> 112053910 [MODSP]
* PGRP-S1/PGRP-S2/112046328 [PGRP] --- 112047873 [GNBP1]/112047889 [GNBP1]/112056238 [GNBP1]
* 112047873 [GNBP1]/112047889 [GNBP1]/112056238 [GNBP1] -> 112053910 [MODSP]
* spz5/112043488 [SPZ]/112043507 [SPZ] -> 18w group (18w, Tollo, Toll-6, 112042967 [TL], 112045440 [TL], 112045447 [TL], 112045449 [TL], 112047337 [TL], 112048788 [TL])
* 18w group -> Myd88
* 112048494 [IRAK4] --- Myd88; pll
* pll -> cact (phosphorylation)
* cact --- Dorsal
* slmb -> cact (ubiquitination)
* Dorsal -> 128199465 [CEC]
* Duox -> Hydrogen peroxide
* Mekk1 -> lic (phosphorylation)
* lic -> P38mapk (phosphorylation)
* P38mapk -> Atf-2 (phosphorylation)
* eff --- Uev1A; Diap2
* Uev1A --- Ubc13
* Diap2 --- Ubc13
* Diap2 --- imd; Dredd (ubiquitination)
* Dredd -> imd
* Dredd --- 112057681 [FADD]
* imd -> Tak1
* Tak1 -> hep (phosphorylation)
* Tak1 --- Tab2
* hep -> bsk (phosphorylation)
* 112057681 [FADD] --- imd
* pirk -| 112053531 [PGRP-LC]; imd
* 112053531 [PGRP-LC] -> imd
* IKKbeta -> Rel (phosphorylation)
* casp -| Rel
* Rel -> 112056613 [PGRP-LB]; pirk; 128199465 [CEC]

Genes:
* 112057180: beta-1,3-glucan-binding protein-like [K20692]
* 112047873: beta-1,3-glucan-binding protein-like [K20697]
* 112047889: beta-1,3-glucan-binding protein [K20697]
* 112056238: beta-1,3-glucan-binding protein-like [K20697]
* 112046328: peptidoglycan-recognition protein SB2 [K01446]
* PGRP-S1 (112050624): peptidoglycan recognition protein [K01446]
* PGRP-S2 (112057267): peptidoglycan recognition protein-like [K01446]
* 112053910: modular serine protease [K20674; EC 3.4.21.-]
* 112043564: serine protease persephone [K20671; EC 3.4.21.-]
* 112043566: serine protease persephone [K20671; EC 3.4.21.-]
* 112043488: protein spaetzle isoform X1 [K20694]
* 112043507: uncharacterized protein LOC112043507 [K20694]
* spz5 (112045091): protein spaetzle 5 isoform X1 [K20694]
* 112042967: protein toll-like [K18809]
* 112045440: toll-like receptor 7 [K18809]
* 112045447: toll-like receptor Tollo [K18809]
* 112045449: toll-like receptor 6 [K18809]
* 112047337: toll-like receptor 7 [K18809]
* 112048788: protein toll [K18809]
* 18w (112049447): toll-like receptor 7 [K18809]
* Tollo (112057942): toll-like receptor Tollo [K18809]
* Toll-6 (112057948): toll-like receptor 6 [K18809]
* Myd88 (112052730): myeloid differentiation primary response protein MyD88 [K04729]
* 112048494: uncharacterized protein LOC112048494 [K04733; EC 2.7.11.1]
* pll (112054511): serine/threonine-protein kinase pelle isoform X1 [K04730; EC 2.7.11.1]
* cact (112043665): NF-kappa-B inhibitor cactus [K04734]
* Dorsal (112048826): embryonic polarity protein dorsal isoform X1 [K09254]
* slmb (112056212): F-box/WD repeat-containing protein 11 [K03362]
* 128199465: cecropin [K20696]
* 112056613: peptidoglycan-recognition protein LB isoform X1 [K24076; EC 3.5.1.28]
* 112053531: peptidoglycan-recognition protein LC-like isoform X1 [K24075]
* pirk (112057198): uncharacterized protein LOC112057198 [K20701]
* eff (112047257): ubiquitin-conjugating enzyme E2-17 kDa [K06689; EC 2.3.2.23]
* [EC:2.3.2.23]
* Diap2 (112045716): death-associated inhibitor of apoptosis 2 [K16060]
* Uev1A (112043150): ubiquitin-conjugating enzyme E2 variant 2 [K10704]
* Ubc13 (112044388): ubiquitin-conjugating enzyme E2 N [K10580; EC 2.3.2.23]
* imd (112052094): uncharacterized protein LOC112052094 [K20699]
* 112057681: uncharacterized protein LOC112057681 [K02373]
* Dredd (112043434): caspase-8 [K04398; EC 3.4.22.61]
* Tak1 (112045234): mitogen-activated protein kinase kinase kinase 7 [K04427; EC 2.7.11.25]
* Tab2 (112050858): uncharacterized protein DDB_G0284459 isoform X1 [K04404]
* Mekk1 (112050485): mitogen-activated protein kinase kinase kinase 4 isoform X1 [K04428; EC 2.7.11.25]
* lic (112049528): dual specificity mitogen-activated protein kinase kinase 6 [K04432; EC 2.7.12.2]
* P38mapk (112044245): mitogen-activated protein kinase p38b isoform X1 [K04441; EC 2.7.11.24]
* Atf-2 (112043820): uncharacterized protein LOC112043820 isoform X2 [K04450]
* Duox (112051693): dual oxidase [K13411; EC 1.6.3.1, 1.11.1.-]
* hep (112055177): dual specificity mitogen-activated protein kinase kinase 7 isoform X1 [K04431; EC 2.7.12.2]
* bsk (112044077): stress-activated protein kinase JNK isoform X1 [K04440; EC 2.7.11.24]
* Jra (112047037): transcription factor Jun [K04448]
* IKKbeta (112055005): inhibitor of nuclear factor kappa-B kinase subunit alpha [K07209; EC 2.7.11.10]
* 112044040: ankyrin-1 [K09255]
* 112058327: serine-rich adhesin for platelets-like [K09255]
* 112058328: ankyrin-3 [K09255]
* Rel (112053564): uncharacterized protein LOC112053564 [K02580]
* casp (112047138): FAS-associated factor 1 [K20703]
